Nitrogen metabolism in Phaeodactylum tricornutum (strain CCAP 1055/1)
Subsystem of Path2Models BMID000000140419, a genome-scale metabolic model of Phaeodactylum tricornutum (strain CCAP 1055/1). It holds 11 reactions and 12 genes.
The model assigns no subsystems; reactions are grouped by the KEGG pathway of their KEGG reaction, so a group may be only a fragment of its pathway. Arrows are two-way because the pipeline did not curate directions.

1. L-Glutamate:ammonia ligase (ADP-forming), EC 6.3.1.2
   H(+) + L-glutamine zwitterion + ADP + phosphate <=> NH4(+) + ATP + L-glutamate  (intracellular)
   Genes: GLNA or PHATRDRAFT_51092

2. L-Glutamate:NADP+ oxidoreductase (transaminating), EC 1.4.1.13
   H(+) + 2-oxoglutarate + L-glutamine zwitterion + NADPH <=> NADP(+) + 2 L-glutamate  (intracellular)
   Genes: GltD or GltX or AAT_2 or PHATRDRAFT_45239

3. L-glutamate:NAD+ oxidoreductase (transaminating), EC 1.4.1.14
   H(+) + NADH(2-) + 2-oxoglutarate + L-glutamine zwitterion <=> NAD(+) + 2 L-glutamate  (intracellular)
   Genes: GltD or GltX or AAT_2 or PHATRDRAFT_45239

4. L-glutamate:NAD+ oxidoreductase (deaminating), EC 1.4.1.2, 1.4.1.3, 1.4.1.4
   H2O + NAD(+) + L-glutamate <=> H(+) + NADH(2-) + NH4(+) + 2-oxoglutarate  (intracellular)
   Genes: PHATRDRAFT_45239 or GltD or AAT_2 or GltX

5. L-glutamate:ferredoxin oxidoreductase (transaminating), EC 1.4.7.1
   2 H(+) + 2 reduced ferredoxin + 2-oxoglutarate + L-glutamine zwitterion <=> 2 oxidized ferredoxin + 2 L-glutamate  (intracellular)
   Genes: PHATRDRAFT_56605

6. Ammonia:ferredoxin oxidoreductase, EC 1.7.7.1
   7 H(+) + nitrite + 6 reduced ferredoxin <=> NH4(+) + 6 oxidized ferredoxin + 2 H2O  (intracellular)
   Genes: PHATRDRAFT_27757

7. Carbon-dioxide:ammonia ligase (ADP-forming,carbamate-phosphorylating), EC 6.3.4.16
   3 H(+) + carbamoyl phosphate(2-) + 2 ADP + phosphate <=> CO(2) + NH4(+) + H2O + 2 ATP  (intracellular)
   Genes: PHATRDRAFT_24195

8. Cyanate C-N-lyase, EC 4.2.1.104
   H(+) + CO(2) + carbamate <=> H(+) + isocyanic acid + bicarbonate  (intracellular)
   Genes: PHATRDRAFT_17187

9. Formamide amidohydrolase, EC 3.5.1.49
   formamide + H2O <=> NH4(+) + formate  (intracellular)
   Genes: PHATRDRAFT_54476

10. Reduced flavodoxin:dinitrogen oxidoreductase (ATP-hydrolysing), EC 1.19.6.1
   H2O + ATP + 6 a reduced flavodoxin + dinitrogen <=> 2 NH4(+) + 6 an oxidized flavodoxin + ADP + phosphate  (intracellular)
   Genes: PHATRDRAFT_23658

11. L-Glutamate:NADP+ oxidoreductase (deaminating), EC 1.4.1.13, 1.4.1.2, 1.4.1.3, 1.4.1.4
   H2O + NADP(+) + L-glutamate <=> H(+) + NH4(+) + 2-oxoglutarate + NADPH  (intracellular)
   Genes: GltD or AAT_2 or PHATRDRAFT_45239 or GltX

Genes: GltD, GltX, AAT_2, PHATRDRAFT_45239, GLNA, PHATRDRAFT_51092, PHATRDRAFT_24195, PHATRDRAFT_54476, PHATRDRAFT_56605, PHATRDRAFT_27757, PHATRDRAFT_17187, PHATRDRAFT_23658